Glyoxylate and dicarboxylate metabolism in Asaia bogorensis NBRC 16594
Subsystem of EMBL GEMs Asaia bogorensis NBRC 16594, a genome-scale metabolic model of Asaia bogorensis NBRC 16594. It holds 3 reactions and 2 genes.
The model file names no subsystems; reactions are grouped by the subsystem or pathway that their identifiers have in BiGG, VMH, KEGG or MetaCyc, so a group may be only a fragment of its pathway.

reaction | equation | compartment | EC | gene rule | PMID
GLYCTO1: Glycolate oxidase | Glycolate + O2 => Glyoxylate + Hydrogen peroxide | cytosol | 1.1.3.15 | ydiJ [WP_062165504_1] | -
GLXO1: Glyoxylate oxidase | Glyoxylate + H2O + NAD+ => 2 H+ + NADH + Oxalate | cytosol | - | exaC [WP_062165090_1] | -
SPT_syn: Serine-glyoxilate aminotransferase | Glyoxylate + L-Serine <=> Glycine + Hydroxypyruvate | cytosol | 2.6.1.45 | - | -